Organism: Rattus norvegicus (translated from human by orthology)
Evidence: text mining, prediction, high-throughput screens or automatic expansion of pathway diagrams; not curated as such by hand

Text-mined or predicted regulation:
1. A6HC66 regulates transcription of [this gene product] [ARACNe-GTEx, HTRIdb, PAZAR, DoRothEA confidence D; PMID 19828020, 21447827]
2. Transcription factors without a cited paper, each regulates transcription of [this gene product]: A0A8I5ZMQ8, A6IHU9, Egr1, Ets1, Fos, Tfap2c [PAZAR, DoRothEA confidence D]; Clock, Rbpj [ReMap, DoRothEA confidence D]

Target: Sec61gl4
Identifier: A0A8I6AAZ9